16S rRNA modification in Photorhabdus laumondii sub laumondii TTO1

Genome GCF_000196155.1 (Gammaproteobacteria); 12 of 16 orthologous groups present.

- RsmA, 16S rRNA A1518 and A1519 N6-dimethyltransferase RsmA/KsgA/DIM1 (COG0030; EC 2.1.1.182): PLU_RS03000 (WP_011144986.1, 272 aa)
  adenosine(1518)/adenosine(1519) in 16S rRNA + 4 S-adenosyl-L-methionine = N(6)-dimethyladenosine(1518)/N(6)-dimethyladenosine(1519) in 16S rRNA + 4 S-adenosyl-L-homocysteine + 4 H(+)
- RsmB, 16S rRNA C967 or C1407 C5-methylase, RsmB/RsmF family (COG0144; EC 2.1.1.176): PLU_RS23260 (WP_011148767.1, 429 aa)
  cytidine(967) in 16S rRNA + S-adenosyl-L-methionine = 5-methylcytidine(967) in 16S rRNA + S-adenosyl-L-homocysteine + H(+)
- RsmC, 16S rRNA G1207 or 23S rRNA G1835 methylase RsmC/RlmG (COG2813; EC 2.1.1.172;EC 2.1.1.174): PLU_RS21010 (WP_011148349.1, 338 aa)
  guanosine(1207) in 16S rRNA + S-adenosyl-L-methionine = N(2)-methylguanosine(1207) in 16S rRNA + S-adenosyl-L-homocysteine + H(+); guanosine(1835) in 23S rRNA + S-adenosyl-L-methionine = N(2)-methylguanosine(1835) in 23S rRNA + S-adenosyl-L-homocysteine + H(+)
- RsmD, 16S rRNA G966 N2-methylase RsmD (COG0742; EC 2.1.1.171): PLU_RS20315 (WP_011148226.1, 194 aa)
  guanosine(966) in 16S rRNA + S-adenosyl-L-methionine = N(2)-methylguanosine(966) in 16S rRNA + S-adenosyl-L-homocysteine + H(+)
- RsmE, 16S rRNA U1498 N3-methylase RsmE (COG1385; EC 2.1.1.193): PLU_RS05855 (WP_011145512.1, 243 aa)
  uridine(1498) in 16S rRNA + S-adenosyl-L-methionine = N(3)-methyluridine(1498) in 16S rRNA + S-adenosyl-L-homocysteine + H(+)
- RsmG, 16S rRNA G527 N7-methylase RsmG (COG0357; EC 2.1.1.170): PLU_RS00220 (WP_011144460.1, 206 aa)
  guanosine(527) in 16S rRNA + S-adenosyl-L-methionine = N(7)-methylguanosine(527) in 16S rRNA + S-adenosyl-L-homocysteine
- RmsH, 16S rRNA C1402 N4-methylase RsmH (COG0275; EC 2.1.1.199): PLU_RS18140 (WP_011147825.1, 314 aa)
  cytidine(1402) in 16S rRNA + S-adenosyl-L-methionine = N(4)-methylcytidine(1402) in 16S rRNA + S-adenosyl-L-homocysteine + H(+)
- RsmI, 16S rRNA C1402 (ribose-2'-O) methylase RsmI (COG0313; EC 2.1.1.198): PLU_RS19825 (WP_011148133.1, 288 aa)
  cytidine(1402) in 16S rRNA + S-adenosyl-L-methionine = 2'-O-methylcytidine(1402) in 16S rRNA + S-adenosyl-L-homocysteine + H(+)
- RimM, 16S rRNA maturation factor RimM (COG0806): PLU_RS06235 (WP_011145582.1, 182 aa)
- RsuA, 16S rRNA U516 or 23S rRNA U2605 pseudouridylate synthase RsuA (COG1187; EC 5.4.99.19): PLU_RS12165 (WP_011146676.1, 310 aa), PLU_RS13900 (WP_041380117.1, 209 aa), PLU_RS14225 (WP_011147087.1, 233 aa)
  uridine(516) in 16S rRNA = pseudouridine(516) in 16S rRNA
- YbeY, 16S rRNA maturation RNase YbeY (COG0319): PLU_RS06520 (WP_011145634.1, 155 aa)
- RlmE, 16S rRNA U1369 methylase RlmE/FtsJ (COG0293): PLU_RS22400 (WP_011148612.1, 209 aa)
Not found in this genome: IMP4 (COG2136), Nop10 (COG2260), Tsr3 (COG2042), GAR1 (COG3277)
